# Inositol phosphate metabolism - Bradyrhizobium oligotrophicum
KEGG pathway aol00562
Organism: Bradyrhizobium oligotrophicum (Prokaryotes > Bacteria > Alphaproteobacteria > Bradyrhizobium)
The steps and any description are KEGG's general ones. This genome's genes are matched to them by orthology.
Class: Metabolism > Carbohydrate metabolism

[Reactions]
* 1D-myo-Inositol 3-phosphate => myo-Inositol. 1D-myo-Inositol 3-phosphate + H2O <=> myo-Inositol + Orthophosphate (R01187, EC 3.1.3.25). Catalysed by myo-inositol-1(or 4)-monophosphatase: S58_12230, S58_21140, S58_62860.
* 1-Phosphatidyl-D-myo-inositol => Inositol 1-phosphate. 1-Phosphatidyl-D-myo-inositol + H2O <=> Inositol 1-phosphate + 1,2-Diacyl-sn-glycerol (R03332, EC 3.1.4.3). Catalysed by phospholipase C: S58_11350, S58_18620.
* Inositol 1-phosphate => myo-Inositol. Inositol 1-phosphate + H2O <=> myo-Inositol + Orthophosphate (R01185, EC 3.1.3.25). Catalysed by myo-inositol-1(or 4)-monophosphatase: S58_12230, S58_21140, S58_62860.
* 3-Oxopropanoate => Acetyl-CoA. 3-Oxopropanoate + CoA + NAD+ <=> Acetyl-CoA + CO2 + NADH + H+ (R00705, EC 1.2.1.18, 1.2.1.27). Catalysed by malonate-semialdehyde dehydrogenase (acetylating) / methylmalonate-semialdehyde dehydrogenase: S58_44830.
* 3-Oxopropanoate => Acetyl-CoA. 3-Oxopropanoate + CoA + NADP+ <=> Acetyl-CoA + CO2 + NADPH + H+ (R00706, EC 1.2.1.18). Catalysed by malonate-semialdehyde dehydrogenase (acetylating) / methylmalonate-semialdehyde dehydrogenase: S58_44830.
* Glycerone phosphate => D-Glyceraldehyde 3-phosphate. D-Glyceraldehyde 3-phosphate <=> Glycerone phosphate (R01015, EC 5.3.1.1). Catalysed by triosephosphate isomerase (TIM): S58_35270.
* myo-Inositol 4-phosphate => myo-Inositol. myo-Inositol 4-phosphate + H2O <=> myo-Inositol + Orthophosphate (R01186, EC 3.1.3.25). Catalysed by myo-inositol-1(or 4)-monophosphatase: S58_12230, S58_21140, S58_62860.
